Carbapenem biosynthesis - Yersinia mollaretii
KEGG pathway ymo00332
Organism: Yersinia mollaretii (Prokaryotes > Bacteria > Enterobacteria > Yersinia)
Genes are placed on KEGG's reference pathway by orthology. The organism may not use every step.
Class: Metabolism > Biosynthesis of other secondary metabolites

Reactions:
L-Glutamate => L-Glutamyl 5-phosphate. ATP + L-Glutamate <=> ADP + L-Glutamyl 5-phosphate (R00239, EC 2.7.2.11). Catalysed by glutamate 5-kinase: proB (HRD69_10350).
L-Glutamyl 5-phosphate => L-Glutamate 5-semialdehyde. L-Glutamate 5-semialdehyde + Orthophosphate + NADP+ <=> L-Glutamyl 5-phosphate + NADPH + H+ (R03313, EC 1.2.1.41). Catalysed by glutamate-5-semialdehyde dehydrogenase: proA (HRD69_10355).
